AGORA2 Shigella flexneri 5a str M90T: NAD metabolism
Organism: Shigella flexneri 5a str M90T
18 reactions and 20 genes.

1. L-aspartate oxidase (ASPO1), EC 1.4.3.16
   L-aspartate + H2O + O2 => Hydrogen peroxide + Ammonium + Oxaloacetate  (cytosol)
   Genes: Shigella_flexneri_5a_str_M90T__.RAST.CDS.553 or Shigella_flexneri_5a_str_M90T__.RAST.CDS.552
   MetaNetX MNXR81763

2. L-aspartate oxidase (ASPO5), EC 1.4.3.16
   L-aspartate + Fumarate => H+ + Iminoaspartate + Succinate  (cytosol)

3. quinolinate synthase (QULNS), EC 4.1.99.-
   Dihydroxyacetone phosphate + Iminoaspartate => 2 H2O + phosphate + quinolinate(2-)  (cytosol)
   Genes: 1086030.3.645.peg
   MetaNetX MNXR84092

4. Nicotinate-Nucleotide Diphosphorylase (Carboxylating) (NNDPR), EC 2.4.2.19
   2 H+ + 5-Phospho-alpha-D-ribose 1-diphosphate + quinolinate(2-) => CO2 + Nicotinate D-ribonucleotide + Diphosphate  (cytosol)
   Genes: 1086030.3.107.peg
   Rhea 12736; KEGG R03348; MetaNetX MNXR101980

5. Nicotinate-Nucleotide Adenylyltransferase (NNATr), EC 2.7.7.1, 2.7.7.18
   ATP + H+ + Nicotinate D-ribonucleotide => Deamino-NAD+ + Diphosphate  (cytosol)
   Genes: 1086030.3.744.peg
   Rhea 22863; KEGG R03005; MetaNetX MNXR101978

6. NAD synthase (nh3) (NADS1), EC 6.3.1.5, 6.3.5.1
   ATP + Deamino-NAD+ + Ammonium => AMP + H+ + NAD+ + Diphosphate  (cytosol)
   Genes: 1086030.3.1620.peg
   Rhea 21191; KEGG R00189; MetaNetX MNXR101897

7. Nicotinate-nucleotide dimethylbenzimidazole phosphoribosyltransferase (NNDMBRT), EC 2.4.2.21
   5,6-Dimethylbenzimidazole + Nicotinate D-ribonucleotide => N1-(5-Phospho-alpha-D-ribosyl)-5,6-dimethylbenzimidazole + H+ + Nicotinate  (cytosol)
   Genes: Shigella_flexneri_5a_str_M90T__.RAST.CDS.1190
   MetaNetX MNXR3837

8. NAPRTase (NAPRT), EC 2.4.2.11
   H+ + Nicotinate + 5-Phospho-alpha-D-ribose 1-diphosphate => Nicotinate D-ribonucleotide + Diphosphate  (cytosol)
   Genes: Shigella_flexneri_5a_str_M90T__.RAST.CDS.2506
   MetaNetX MNXR101910

9. Nicotinate D-Ribonucleotide Phosphohydrolase (NT5C), EC 3.1.3.-, 3.1.3.5
   H2O + Nicotinate D-ribonucleotide => Nicotinate D-ribonucleoside + phosphate  (cytosol)
   Genes: Shigella_flexneri_5a_str_M90T__.RAST.CDS.5175 or Shigella_flexneri_5a_str_M90T__.RAST.CDS.3051
   Rhea 30938; KEGG R03346; MetaNetX MNXR102027

10. nucleotide phosphatase (NP1_r), EC 2.4.2.1
   H+ + Nicotinate + alpha-D-Ribose 1-phosphate <=> Nicotinate D-ribonucleoside + phosphate  (cytosol)
   Genes: Shigella_flexneri_5a_str_M90T__.RAST.CDS.3581
   MetaNetX MNXR3856

11. L-aspartate oxidase (ASPO6), EC 1.4.3.16
   L-aspartate + O2 => Hydrogen peroxide + H+ + Iminoaspartate  (cytosol)
   Genes: 1086030.3.2876.peg or 1086030.3.2877.peg
   MetaNetX MNXR81767

12. NAD Kinase (NADK), EC 2.7.1.23
   ATP + NAD+ => ADP + H+ + NADP+  (cytosol)
   Genes: Shigella_flexneri_5a_str_M90T__.RAST.CDS.315 or Shigella_flexneri_5a_str_M90T__.RAST.CDS.314
   Rhea 18632; KEGG R00104; MetaNetX MNXR101882

13. NAD kinase (dTTP) (NADK2), EC 2.7.1.23
   dTTP + NAD+ => dTDP + H+ + NADP+  (cytosol)
   Genes: Shigella_flexneri_5a_str_M90T__.RAST.CDS.314 or Shigella_flexneri_5a_str_M90T__.RAST.CDS.315
   MetaNetX MNXR94325

14. nicotinamide-nucleotide adenylyltransferase (NMNAT), EC 2.7.7.1, 2.7.7.18
   ATP + H+ + NMN => NAD+ + Diphosphate  (cytosol)
   Genes: Shigella_flexneri_5a_str_M90T__.RAST.CDS.3574
   Rhea 21363; KEGG R00137; MetaNetX MNXR95841

15. NMN phosphatase (NMNPH), EC 3.1.3.2
   ADP + H+ + NMN => ATP + N-Ribosylnicotinamide  (cytosol)
   Genes: Shigella_flexneri_5a_str_M90T__.RAST.CDS.3574
   MetaNetX MNXR4644

16. Purine-Nucleoside Phosphorylase (PNP), EC 2.4.2.-, 2.4.2.1
   phosphate + N-Ribosylnicotinamide <=> H+ + Nicotinamide + alpha-D-Ribose 1-phosphate  (cytosol)
   Genes: Shigella_flexneri_5a_str_M90T__.RAST.CDS.3581
   KEGG R02294; MetaNetX MNXR103048

17. nicotinamidase (NNAM), EC 3.5.1.19
   H2O + Nicotinamide => Nicotinate + Ammonium  (cytosol)
   Genes: Shigella_flexneri_5a_str_M90T__.RAST.CDS.1898
   MetaNetX MNXR83458

18. NAD(P) transhydrogenase (B-specific) (THD1), EC 1.6.1.1
   NAD+ + NADPH <=> NADH + NADP+  (cytosol)
   Genes: Shigella_flexneri_5a_str_M90T__.RAST.CDS.3985 or Shigella_flexneri_5a_str_M90T__.RAST.CDS.1700 or Shigella_flexneri_5a_str_M90T__.RAST.CDS.1701
   MetaNetX MNXR3771

Genes: Shigella_flexneri_5a_str_M90T__.RAST.CDS.553, Shigella_flexneri_5a_str_M90T__.RAST.CDS.552, 1086030.3.2876.peg, 1086030.3.2877.peg, Shigella_flexneri_5a_str_M90T__.RAST.CDS.315, Shigella_flexneri_5a_str_M90T__.RAST.CDS.314, 1086030.3.1620.peg, Shigella_flexneri_5a_str_M90T__.RAST.CDS.2506, Shigella_flexneri_5a_str_M90T__.RAST.CDS.3574, Shigella_flexneri_5a_str_M90T__.RAST.CDS.1898, 1086030.3.744.peg, Shigella_flexneri_5a_str_M90T__.RAST.CDS.1190, 1086030.3.107.peg, Shigella_flexneri_5a_str_M90T__.RAST.CDS.3581, Shigella_flexneri_5a_str_M90T__.RAST.CDS.5175, Shigella_flexneri_5a_str_M90T__.RAST.CDS.3051, 1086030.3.645.peg, Shigella_flexneri_5a_str_M90T__.RAST.CDS.3985, Shigella_flexneri_5a_str_M90T__.RAST.CDS.1700, Shigella_flexneri_5a_str_M90T__.RAST.CDS.1701